Pathway: Fatty acid biosynthesis - Mesorhizobium maamorense
KEGG pathway meor00061
Organism: Mesorhizobium maamorense (Prokaryotes > Bacteria > Alphaproteobacteria > Mesorhizobium)
Projected from a reference pathway through KEGG orthologs, so not all of it need apply to this organism.
Only part of this genome's gene assignments is listed here.
Class: Metabolism > Lipid metabolism

Reactions
- Acetyl-[acyl-carrier protein] + Malonyl-[acyl-carrier protein] => Acetoacetyl-[acp]. Acetyl-[acyl-carrier protein] + Malonyl-[acyl-carrier protein] <=> Acetoacetyl-[acp] + CO2 + Acyl-carrier protein (R04355, EC 2.3.1.179, 2.3.1.41). Catalysed by 3-oxoacyl-[acyl-carrier-protein] synthase I: fabB (ACIU1A_31700); 3-oxoacyl-[acyl-carrier-protein] synthase II: ACIU1A_13285, ACIU1A_13290.
- (3R)-3-Hydroxybutanoyl-[acyl-carrier protein] <=> But-2-enoyl-[acyl-carrier protein]. (3R)-3-Hydroxybutanoyl-[acyl-carrier protein] <=> But-2-enoyl-[acyl-carrier protein] + H2O (R04428, EC 4.2.1.59). Catalysed by 3-hydroxyacyl-[acyl-carrier protein] dehydratase / trans-2-decenoyl-[acyl-carrier protein] isomerase: fabA (ACIU1A_31705).
- But-2-enoyl-[acyl-carrier protein] <=> Butyryl-[acp]. Butyryl-[acp] + NAD+ <=> But-2-enoyl-[acyl-carrier protein] + NADH + H+ (R04429, EC 1.3.1.9). Catalysed by enoyl-[acyl-carrier protein] reductase I: fabI (ACIU1A_05910), fabI (ACIU1A_31695).
- But-2-enoyl-[acyl-carrier protein] <=> Butyryl-[acp]. Butyryl-[acp] + NADP+ <=> But-2-enoyl-[acyl-carrier protein] + NADPH + H+ (R04430, EC 1.3.1.10). Catalysed by enoyl-[acyl-carrier protein] reductase I: fabI.
- Butyryl-[acp] + Malonyl-[acyl-carrier protein] => 3-Oxohexanoyl-[acp]. Butyryl-[acp] + Malonyl-[acyl-carrier protein] <=> 3-Oxohexanoyl-[acp] + CO2 + Acyl-carrier protein (R04952, EC 2.3.1.179, 2.3.1.41). Catalysed by 3-oxoacyl-[acyl-carrier-protein] synthase I: fabB; 3-oxoacyl-[acyl-carrier-protein] synthase II: ACIU1A_13285, ACIU1A_13290.
- (3R)-3-Hydroxyhexanoyl-[acyl-carrier protein] <=> trans-Hex-2-enoyl-[acp]. (3R)-3-Hydroxyhexanoyl-[acyl-carrier protein] <=> trans-Hex-2-enoyl-[acp] + H2O (R04954, EC 4.2.1.59). Catalysed by 3-hydroxyacyl-[acyl-carrier protein] dehydratase / trans-2-decenoyl-[acyl-carrier protein] isomerase: fabA.
- trans-Hex-2-enoyl-[acp] <=> Hexanoyl-[acp]. Hexanoyl-[acp] + NAD+ <=> trans-Hex-2-enoyl-[acp] + NADH + H+ (R04955, EC 1.3.1.9). Catalysed by enoyl-[acyl-carrier protein] reductase I: fabI.
- trans-Hex-2-enoyl-[acp] <=> Hexanoyl-[acp]. Hexanoyl-[acp] + NADP+ <=> trans-Hex-2-enoyl-[acp] + NADPH + H+ (R04956, EC 1.3.1.10). Catalysed by enoyl-[acyl-carrier protein] reductase I: fabI.
- Hexanoyl-[acp] + Malonyl-[acyl-carrier protein] => 3-Oxooctanoyl-[acp]. Hexanoyl-[acp] + Malonyl-[acyl-carrier protein] <=> 3-Oxooctanoyl-[acp] + CO2 + Acyl-carrier protein (R04957, EC 2.3.1.179, 2.3.1.41). Catalysed by 3-oxoacyl-[acyl-carrier-protein] synthase I: fabB; 3-oxoacyl-[acyl-carrier-protein] synthase II: ACIU1A_13285, ACIU1A_13290.
- (3R)-3-Hydroxyoctanoyl-[acyl-carrier protein] <=> trans-Oct-2-enoyl-[acp]. (3R)-3-Hydroxyoctanoyl-[acyl-carrier protein] <=> trans-Oct-2-enoyl-[acp] + H2O (R04537, EC 4.2.1.59). Catalysed by 3-hydroxyacyl-[acyl-carrier protein] dehydratase / trans-2-decenoyl-[acyl-carrier protein] isomerase: fabA.
- trans-Oct-2-enoyl-[acp] <=> Octanoyl-[acp]. Octanoyl-[acp] + NAD+ <=> trans-Oct-2-enoyl-[acp] + NADH + H+ (R04958, EC 1.3.1.9). Catalysed by enoyl-[acyl-carrier protein] reductase I: fabI.
- trans-Oct-2-enoyl-[acp] <=> Octanoyl-[acp]. Octanoyl-[acp] + NADP+ <=> trans-Oct-2-enoyl-[acp] + NADPH + H+ (R04959, EC 1.3.1.10). Catalysed by enoyl-[acyl-carrier protein] reductase I: fabI.
- Octanoyl-[acp] + Malonyl-[acyl-carrier protein] => 3-Oxodecanoyl-[acp]. Octanoyl-[acp] + Malonyl-[acyl-carrier protein] <=> 3-Oxodecanoyl-[acp] + CO2 + Acyl-carrier protein (R04960, EC 2.3.1.179, 2.3.1.41). Catalysed by 3-oxoacyl-[acyl-carrier-protein] synthase I: fabB; 3-oxoacyl-[acyl-carrier-protein] synthase II: ACIU1A_13285, ACIU1A_13290.
- (3R)-3-Hydroxydecanoyl-[acyl-carrier protein] <=> trans-Dec-2-enoyl-[acp]. (3R)-3-Hydroxydecanoyl-[acyl-carrier protein] <=> trans-Dec-2-enoyl-[acp] + H2O (R04535, EC 4.2.1.59). Catalysed by 3-hydroxyacyl-[acyl-carrier protein] dehydratase / trans-2-decenoyl-[acyl-carrier protein] isomerase: fabA.
- trans-Dec-2-enoyl-[acp] <=> Decanoyl-[acp]. Decanoyl-[acp] + NAD+ <=> trans-Dec-2-enoyl-[acp] + NADH + H+ (R04961, EC 1.3.1.9). Catalysed by enoyl-[acyl-carrier protein] reductase I: fabI.
- trans-Dec-2-enoyl-[acp] <=> Decanoyl-[acp]. Decanoyl-[acp] + NADP+ <=> trans-Dec-2-enoyl-[acp] + NADPH + H+ (R04962, EC 1.3.1.10). Catalysed by enoyl-[acyl-carrier protein] reductase I: fabI.
- Decanoyl-[acp] + Malonyl-[acyl-carrier protein] => 3-Oxododecanoyl-[acp]. Decanoyl-[acp] + Malonyl-[acyl-carrier protein] <=> 3-Oxododecanoyl-[acp] + CO2 + Acyl-carrier protein (R04963, EC 2.3.1.179, 2.3.1.41). Catalysed by 3-oxoacyl-[acyl-carrier-protein] synthase I: fabB; 3-oxoacyl-[acyl-carrier-protein] synthase II: ACIU1A_13285, ACIU1A_13290.
- (3R)-3-Hydroxydodecanoyl-[acyl-carrier protein] <=> trans-Dodec-2-enoyl-[acp]. (3R)-3-Hydroxydodecanoyl-[acyl-carrier protein] <=> trans-Dodec-2-enoyl-[acp] + H2O (R04965, EC 4.2.1.59). Catalysed by 3-hydroxyacyl-[acyl-carrier protein] dehydratase / trans-2-decenoyl-[acyl-carrier protein] isomerase: fabA.
- trans-Dodec-2-enoyl-[acp] <=> Dodecanoyl-[acyl-carrier protein]. Dodecanoyl-[acyl-carrier protein] + NAD+ <=> trans-Dodec-2-enoyl-[acp] + NADH + H+ (R04724, EC 1.3.1.9). Catalysed by enoyl-[acyl-carrier protein] reductase I: fabI.
- trans-Dodec-2-enoyl-[acp] <=> Dodecanoyl-[acyl-carrier protein]. Dodecanoyl-[acyl-carrier protein] + NADP+ <=> trans-Dodec-2-enoyl-[acp] + NADPH + H+ (R04725, EC 1.3.1.10). Catalysed by enoyl-[acyl-carrier protein] reductase I: fabI.
- Dodecanoyl-[acyl-carrier protein] + Malonyl-[acyl-carrier protein] => 3-Oxotetradecanoyl-[acp]. Dodecanoyl-[acyl-carrier protein] + Malonyl-[acyl-carrier protein] <=> 3-Oxotetradecanoyl-[acp] + CO2 + Acyl-carrier protein (R04726, EC 2.3.1.179, 2.3.1.41). Catalysed by 3-oxoacyl-[acyl-carrier-protein] synthase I: fabB; 3-oxoacyl-[acyl-carrier-protein] synthase II: ACIU1A_13285, ACIU1A_13290.
- (3R)-3-Hydroxytetradecanoyl-[acyl-carrier protein] <=> trans-Tetradec-2-enoyl-[acp]. (3R)-3-Hydroxytetradecanoyl-[acyl-carrier protein] <=> trans-Tetradec-2-enoyl-[acp] + H2O (R04568, EC 4.2.1.59). Catalysed by 3-hydroxyacyl-[acyl-carrier protein] dehydratase / trans-2-decenoyl-[acyl-carrier protein] isomerase: fabA.
- trans-Tetradec-2-enoyl-[acp] <=> Tetradecanoyl-[acp]. Tetradecanoyl-[acp] + NAD+ <=> trans-Tetradec-2-enoyl-[acp] + NADH + H+ (R04966, EC 1.3.1.9). Catalysed by enoyl-[acyl-carrier protein] reductase I: fabI.
- trans-Tetradec-2-enoyl-[acp] <=> Tetradecanoyl-[acp]. Tetradecanoyl-[acp] + NADP+ <=> trans-Tetradec-2-enoyl-[acp] + NADPH + H+ (R04967, EC 1.3.1.10). Catalysed by enoyl-[acyl-carrier protein] reductase I: fabI.
- Tetradecanoyl-[acp] + Malonyl-[acyl-carrier protein] => 3-Oxohexadecanoyl-[acp]. Tetradecanoyl-[acp] + Malonyl-[acyl-carrier protein] <=> 3-Oxohexadecanoyl-[acp] + CO2 + Acyl-carrier protein (R04968, EC 2.3.1.179, 2.3.1.41). Catalysed by 3-oxoacyl-[acyl-carrier-protein] synthase I: fabB; 3-oxoacyl-[acyl-carrier-protein] synthase II: ACIU1A_13285, ACIU1A_13290.
- (3R)-3-Hydroxypalmitoyl-[acyl-carrier protein] <=> trans-Hexadec-2-enoyl-[acp]. (3R)-3-Hydroxypalmitoyl-[acyl-carrier protein] <=> trans-Hexadec-2-enoyl-[acp] + H2O (R04544, EC 4.2.1.59). Catalysed by 3-hydroxyacyl-[acyl-carrier protein] dehydratase / trans-2-decenoyl-[acyl-carrier protein] isomerase: fabA.
- trans-Hexadec-2-enoyl-[acp] <=> Hexadecanoyl-[acp]. Hexadecanoyl-[acp] + NAD+ <=> trans-Hexadec-2-enoyl-[acp] + NADH + H+ (R04969, EC 1.3.1.9). Catalysed by enoyl-[acyl-carrier protein] reductase I: fabI.
- trans-Hexadec-2-enoyl-[acp] <=> Hexadecanoyl-[acp]. Hexadecanoyl-[acp] + NADP+ <=> trans-Hexadec-2-enoyl-[acp] + NADPH + H+ (R04970, EC 1.3.1.10). Catalysed by enoyl-[acyl-carrier protein] reductase I: fabI.
- Acetyl-CoA <=> Malonyl-CoA. ATP + Acetyl-CoA + HCO3- <=> ADP + Orthophosphate + Malonyl-CoA (R00742, EC 6.4.1.2). Catalysed by acetyl-CoA carboxylase, biotin carboxylase subunit: accC (ACIU1A_10165); acetyl-CoA carboxylase carboxyl transferase subunit beta: accD (ACIU1A_29850); acetyl-CoA carboxylase biotin carboxyl carrier protein: accB (ACIU1A_10170).
- Acyl-[acyl-carrier protein] + Malonyl-[acyl-carrier protein] => 3-Oxoacyl-[acyl-carrier protein]. Acyl-[acyl-carrier protein] + Malonyl-[acyl-carrier protein] <=> 3-Oxoacyl-[acyl-carrier protein] + CO2 + Acyl-carrier protein (R02768, EC 2.3.1.179, 2.3.1.41). Catalysed by 3-oxoacyl-[acyl-carrier-protein] synthase I: fabB; 3-oxoacyl-[acyl-carrier-protein] synthase II: ACIU1A_13285, ACIU1A_13290.
- (3R)-3-Hydroxyacyl-[acyl-carrier protein] <=> trans-2,3-Dehydroacyl-[acyl-carrier protein]. (3R)-3-Hydroxyacyl-[acyl-carrier protein] <=> trans-2,3-Dehydroacyl-[acyl-carrier protein] + H2O (R10208, EC 4.2.1.59). Catalysed by 3-hydroxyacyl-[acyl-carrier protein] dehydratase / trans-2-decenoyl-[acyl-carrier protein] isomerase: fabA.
- trans-2,3-Dehydroacyl-[acyl-carrier protein] <=> Acyl-[acyl-carrier protein]. Acyl-[acyl-carrier protein] + NAD+ <=> trans-2,3-Dehydroacyl-[acyl-carrier protein] + NADH + H+ (R01403, EC 1.3.1.9). Catalysed by enoyl-[acyl-carrier protein] reductase I: fabI.
- trans-2,3-Dehydroacyl-[acyl-carrier protein] <=> Acyl-[acyl-carrier protein]. Acyl-[acyl-carrier protein] + NADP+ <=> trans-2,3-Dehydroacyl-[acyl-carrier protein] + NADPH + H+ (R01404, EC 1.3.1.10). Catalysed by enoyl-[acyl-carrier protein] reductase I: fabI.
- Hexadecanoyl-[acp] + Malonyl-[acyl-carrier protein] => 3-Oxostearoyl-[acp]. Hexadecanoyl-[acp] + Malonyl-[acyl-carrier protein] <=> 3-Oxostearoyl-[acp] + Acyl-carrier protein + CO2 (R07762, EC 2.3.1.179, 2.3.1.41). Catalysed by 3-oxoacyl-[acyl-carrier-protein] synthase I: fabB; 3-oxoacyl-[acyl-carrier-protein] synthase II: ACIU1A_13285, ACIU1A_13290.
- (2E)-Octadecenoyl-[acp] <=> Octadecanoyl-[acyl-carrier protein]. (2E)-Octadecenoyl-[acp] + NADH + H+ <=> Octadecanoyl-[acyl-carrier protein] + NAD+ (R07765, EC 1.3.1.9). Catalysed by enoyl-[acyl-carrier protein] reductase I: fabI.
- trans-Dec-2-enoyl-[acp] <=> cis-Dec-3-enoyl-[acp] (R07639, EC 5.3.3.14). Catalysed by 3-hydroxyacyl-[acyl-carrier protein] dehydratase / trans-2-decenoyl-[acyl-carrier protein] isomerase: fabA.
